Pathway: Chlorocyclohexane and chlorobenzene degradation - Fervidibacillus halotolerans
KEGG pathway fhl00361
Organism: Fervidibacillus halotolerans (Prokaryotes > Bacteria > Bacilli > Fervidibacillus)
Projected from a reference pathway through KEGG orthologs, so not all of it need apply to this organism.
Only part of this genome's gene assignments is listed here.
Class: Metabolism > Xenobiotics biodegradation and metabolism

[Reactions]
- 4-Chlorocatechol => 5-Chloro-2-hydroxymuconic semialdehyde. 4-Chlorocatechol + Oxygen <=> 5-Chloro-2-hydroxymuconic semialdehyde (R05406, EC 1.13.11.2). Catalysed by catechol 2,3-dioxygenase: OE105_08765.
